Malonyl-CoA biosynthesis in Manihot esculenta

Class: Lipid metabolism. Proteins placed by automatic annotation (unreviewed entries).

Sub-pathway: malonyl-CoA from acetyl-CoA
Step 1 of 1: biotin carboxylase (EC 6.3.4.14). Genes: MANES_02G227000v8 (A0A2C9WGA9)
  N(6)-biotinyl-L-lysyl-[protein] + hydrogencarbonate + ATP = N(6)-carboxybiotinyl-L-lysyl-[protein] + ADP + phosphate + H(+) [RHEA:13501]
Step 1 of 1: biotin carboxylase (EC 6.3.4.14); acetyl-CoA carboxylase (EC 6.4.1.2). Genes: MANES_18G070300v8 (A0A2C9U256)
  N(6)-biotinyl-L-lysyl-[protein] + hydrogencarbonate + ATP = N(6)-carboxybiotinyl-L-lysyl-[protein] + ADP + phosphate + H(+) [RHEA:13501]
  hydrogencarbonate + acetyl-CoA + ATP = malonyl-CoA + ADP + phosphate + H(+) [RHEA:11308]
Step 1 of 1: acetyl-CoA carboxytransferase (EC 2.1.3.15). Genes: accD (B1NWF9), MANES_09G101700v8 (A0A251K5C1), MANES_08G087100v8 (A0A2C9VER7)
  N(6)-carboxybiotinyl-L-lysyl-[protein] + acetyl-CoA = N(6)-biotinyl-L-lysyl-[protein] + malonyl-CoA [RHEA:54728]
